L-isoleucine biosynthesis in Burkholderia dolosa

Class: Amino-acid biosynthesis. Proteins placed by automatic annotation (unreviewed entries).

Sub-pathway: 2-oxobutanoate from L-threonine
Step 1 of 1: threonine ammonia-lyase (EC 4.3.1.19). Genes: ilvA (I6K02_04150, A0A892I9Z2)
  L-threonine = 2-oxobutanoate + NH4(+) [RHEA:22108]

Sub-pathway: L-isoleucine from 2-oxobutanoate
Step 1 of 4: acetolactate synthase (EC 2.2.1.6). Genes: ilvN (I6K02_01635, A0A892I664), I6K02_01640 (A0A892IA37)
  2 pyruvate + H(+) = (2S)-2-acetolactate + CO2 [RHEA:25249]
Step 2 of 4: ketol-acid reductoisomerase (NADP(+)) (EC 1.1.1.86); ketol-acid reductoisomerase [NAD(P)(+)] (EC 1.1.1.383). Genes: ilvC (I6K02_01630, A0A892I8K3)
  (2R)-2,3-dihydroxy-3-methylbutanoate + NADP(+) = (2S)-2-acetolactate + NADPH + H(+) [RHEA:22068]
  (2R,3R)-2,3-dihydroxy-3-methylpentanoate + NADP(+) = (S)-2-ethyl-2-hydroxy-3-oxobutanoate + NADPH + H(+) [RHEA:13493]
Step 3 of 4: dihydroxy-acid dehydratase (EC 4.2.1.9). Genes: ilvD (I6K02_02815, A0A892I8S2), ilvD (I6K02_18035, A0A892IAZ8)
  (2R,3R)-2,3-dihydroxy-3-methylpentanoate = (S)-3-methyl-2-oxopentanoate + H2O [RHEA:27694]
  (2R)-2,3-dihydroxy-3-methylbutanoate = 3-methyl-2-oxobutanoate + H2O [RHEA:24809]
Step 4 of 4: branched-chain-amino-acid transaminase (EC 2.6.1.42). Genes: ilvE (I6K02_03625, A0A892IB50)
  L-leucine + 2-oxoglutarate = 4-methyl-2-oxopentanoate + L-glutamate [RHEA:18321]
  L-isoleucine + 2-oxoglutarate = (S)-3-methyl-2-oxopentanoate + L-glutamate [RHEA:24801]
  L-valine + 2-oxoglutarate = 3-methyl-2-oxobutanoate + L-glutamate [RHEA:24813]
